Organism: Pseudazoarcus pumilus. Proteins placed by automatic annotation (unreviewed entries).

Sub-pathway: sn-glycerol 3-phosphate from glycerol
Step 1 of 1: glycerol kinase (EC 2.7.1.30). Genes: glpK (C0099_12125, A0A2I6S8K7)
  glycerol + ATP = sn-glycerol 3-phosphate + ADP + H(+) [RHEA:21644]

Pathway: glycerol degradation via glycerol kinase pathway (polyol metabolism) in Pseudazoarcus pumilus.
